Glucosinolate biosynthesis in Oryzias latipes
Subsystem of Path2Models BMID000000140257, a genome-scale metabolic model of Oryzias latipes. It holds 3 reactions and 3 genes.
The model assigns no subsystems; reactions are grouped by the KEGG pathway of their KEGG reaction, so a group may be only a fragment of its pathway. Arrows are two-way because the pipeline did not curate directions.

1. L-Valine:2-oxoglutarate aminotransferase, EC 2.6.1.42, 2.6.1.6
   3-methyl-2-oxobutanoate + L-glutamate <=> L-valine zwitterion + 2-oxoglutarate  (intracellular)
   Genes: bcat2
   KEGG R01214

2. L-Isoleucine:2-oxoglutarate aminotransferase, EC 2.6.1.42, 2.6.1.67
   2-oxoglutarate + L-isoleucine zwitterion <=> (S)-3-methyl-2-oxovalerate + L-glutamate  (intracellular)
   Genes: bcat2 or il4i1 or LOC101163441
   KEGG R02199

3. L-Leucine:2-oxoglutarate aminotransferase, EC 2.6.1.42, 2.6.1.6, 2.6.1.67
   4-methyl-2-oxopentanoate + L-glutamate <=> L-leucine zwitterion + 2-oxoglutarate  (intracellular)
   Genes: bcat2
   KEGG R01090

Genes: bcat2, il4i1, LOC101163441